# Thiamine metabolism - Ruegeria sp. THAF33
KEGG pathway rut00730
Organism: Ruegeria sp. THAF33 (Prokaryotes > Bacteria > Alphaproteobacteria > Ruegeria)
Derived from the reference map by orthology, which does not show that the pathway is active here.
Class: Metabolism > Metabolism of cofactors and vitamins

## Thiamine salvage pathway, HMP/HET => TMP (module M00899, partly present)
1) 5-(2-Hydroxyethyl)-4-methylthiazole => 4-Methyl-5-(2-phosphooxyethyl)thiazole. Reaction R04448. No gene is listed for this step.
2) New starting compound: 4-Amino-5-hydroxymethyl-2-methylpyrimidine => 4-Amino-2-methyl-5-(phosphooxymethyl)pyrimidine. ATP + 4-Amino-5-hydroxymethyl-2-methylpyrimidine <=> ADP + 4-Amino-2-methyl-5-(phosphooxymethyl)pyrimidine (R03471, EC 2.7.1.49). Catalysed by hydroxymethylpyrimidine/phosphomethylpyrimidine kinase: thiD (FIU92_16240).
3) 4-Amino-2-methyl-5-(phosphooxymethyl)pyrimidine => 4-Amino-5-hydroxymethyl-2-methylpyrimidine diphosphate. ATP + 4-Amino-2-methyl-5-(phosphooxymethyl)pyrimidine <=> ADP + 4-Amino-5-hydroxymethyl-2-methylpyrimidine diphosphate (R04509, EC 2.7.4.7). Catalysed by hydroxymethylpyrimidine/phosphomethylpyrimidine kinase: thiD.
4) 4-Amino-5-hydroxymethyl-2-methylpyrimidine diphosphate + 4-Methyl-5-(2-phosphooxyethyl)thiazole => Thiamin monophosphate. 4-Amino-5-hydroxymethyl-2-methylpyrimidine diphosphate + 4-Methyl-5-(2-phosphooxyethyl)thiazole <=> Diphosphate + Thiamin monophosphate (R03223, EC 2.5.1.3). Catalysed by thiamine-phosphate pyrophosphorylase: thiE (FIU92_16220), FIU92_08435.

## Further reactions
  1-Deoxy-D-xylulose 5-phosphate + Iminoglycine + Thiocarboxy-[sulfur-carrier protein] => 2-[(2R,5Z)-2-Carboxy-4-methylthiazol-5(2H)-ylidene]ethyl phosphate. 1-Deoxy-D-xylulose 5-phosphate + Iminoglycine + Thiocarboxy-[sulfur-carrier protein] <=> 2-[(2R,5Z)-2-Carboxy-4-methylthiazol-5(2H)-ylidene]ethyl phosphate + Sulfur-carrier protein + 2 H2O (R10247, EC 2.8.1.10). Catalysed by thiazole synthase: thiG (FIU92_16225).
  4-Amino-5-hydroxymethyl-2-methylpyrimidine diphosphate + 2-(2-Carboxy-4-methylthiazol-5-yl)ethyl phosphate => Thiamin monophosphate. 4-Amino-5-hydroxymethyl-2-methylpyrimidine diphosphate + 2-(2-Carboxy-4-methylthiazol-5-yl)ethyl phosphate <=> Thiamin monophosphate + Diphosphate + CO2 (R10712, EC 2.5.1.3). Catalysed by thiamine-phosphate pyrophosphorylase: thiE, FIU92_08435.
  Glycine => Iminoglycine. Glycine + Oxygen <=> Iminoglycine + Hydrogen peroxide (R07463, EC 1.4.3.19). Catalysed by glycine oxidase: thiO2 (FIU92_16235).
  Thiamin monophosphate => Thiamine. Thiamin monophosphate + H2O <=> Thiamine + Orthophosphate (R02135, EC 3.1.3.100). Catalysed by ribosome biogenesis GTPase / thiamine phosphate phosphatase: rsgA (FIU92_14275).
  Thiamine => Thiamin diphosphate. ATP + Thiamine <=> AMP + Thiamin diphosphate (R00619, EC 2.7.6.2). Catalysed by thiamine pyrophosphokinase: FIU92_05450.
  Thiamin diphosphate => Thiamin monophosphate. Thiamin diphosphate + H2O <=> Thiamin monophosphate + Orthophosphate (R00615, EC 3.6.1.-). Catalysed by ribosome biogenesis GTPase / thiamine phosphate phosphatase: rsgA.
  Thiamin diphosphate => Thiamin triphosphate. Thiamin diphosphate + ADP <=> Thiamin triphosphate + AMP (R11319, EC 2.7.4.3). Catalysed by adenylate kinase: adk2 (FIU92_06190), adk1 (FIU92_01720).
  Thiamine => 4-Amino-5-hydroxymethyl-2-methylpyrimidine + 5-(2-Hydroxyethyl)-4-methylthiazole. Thiamine + H2O <=> 4-Amino-5-hydroxymethyl-2-methylpyrimidine + 5-(2-Hydroxyethyl)-4-methylthiazole + H+ (R02133, EC 3.5.99.2). Catalysed by thiaminase (transcriptional activator TenA): tenA1 (FIU92_07225), tenA2 (FIU92_16205).
  4-Amino-5-aminomethyl-2-methylpyrimidine => 4-Amino-5-hydroxymethyl-2-methylpyrimidine. 4-Amino-5-aminomethyl-2-methylpyrimidine + H2O <=> 4-Amino-5-hydroxymethyl-2-methylpyrimidine + Ammonia (R09993, EC 3.5.99.2). Catalysed by thiaminase (transcriptional activator TenA): tenA1, tenA2.
  D-Glyceraldehyde 3-phosphate + Pyruvate => 1-Deoxy-D-xylulose 5-phosphate. Pyruvate + D-Glyceraldehyde 3-phosphate <=> 1-Deoxy-D-xylulose 5-phosphate + CO2 (R05636, EC 2.2.1.7). Catalysed by 1-deoxy-D-xylulose-5-phosphate synthase: dxs2 (FIU92_16930), dxs1 (FIU92_10110).
  [Enzyme]-cysteine + L-Cysteine => [Enzyme]-S-sulfanylcysteine. [Enzyme]-cysteine + L-Cysteine <=> [Enzyme]-S-sulfanylcysteine + L-Alanine (R07460, EC 2.8.1.7). Catalysed by cysteine desulfurase: iscS2 (FIU92_22705), iscS1 (FIU92_07790).
